# Cysteine and methionine metabolism - Mogibacterium neglectum
KEGG pathway mnl00270
Organism: Mogibacterium neglectum (Prokaryotes > Bacteria > Clostridia > Mogibacterium)
Projected from a reference pathway through KEGG orthologs, so not all of it need apply to this organism.
Only part of this genome's gene assignments is listed here.
Class: Metabolism > Amino acid metabolism

Cysteine biosynthesis, serine => cysteine (module M00021, complete in this genome):
1) L-Serine <=> O-Acetyl-L-serine. L-Serine + Acetyl-CoA <=> O-Acetyl-L-serine + CoA (R00586, EC 2.3.1.30). Catalysed by serine O-acetyltransferase: QU661_02510.
2) O-Acetyl-L-serine + Hydrogen sulfide => L-Cysteine. O-Acetyl-L-serine + Hydrogen sulfide <=> L-Cysteine + Acetate (R00897, EC 2.5.1.47). Catalysed by cysteine synthase: cysK (QU661_01200).

Cysteine biosynthesis, methionine => cysteine (module M00609, partly present):
1) L-Methionine => S-Adenosyl-L-methionine. Orthophosphate + Diphosphate + S-Adenosyl-L-methionine <=> ATP + L-Methionine + H2O (R00177, EC 2.5.1.6). Catalysed by S-adenosylmethionine synthetase: metK (QU661_02755).
2) S-Adenosyl-L-methionine => S-Adenosyl-L-homocysteine. Reaction R10404.
3) S-Adenosyl-L-homocysteine => S-Ribosyl-L-homocysteine. S-Adenosyl-L-homocysteine + H2O <=> S-Ribosyl-L-homocysteine + Adenine (R00194, EC 3.2.2.9). Catalysed by adenosylhomocysteine nucleosidase: QU661_01195.
4) S-Ribosyl-L-homocysteine => L-Homocysteine. S-Ribosyl-L-homocysteine <=> (S)-4,5-Dihydroxypentane-2,3-dione + L-Homocysteine (R01291, EC 4.4.1.21). Catalysed by S-ribosylhomocysteine lyase: QU661_01190.
5) L-Homocysteine => L-Cystathionine. Reaction R10305.
6) L-Cystathionine <=> L-Cysteine. Reaction R01001.

Further reactions:
  5'-Methylthioadenosine => 5-Methylthio-D-ribose. 5'-Methylthioadenosine + H2O <=> Adenine + 5-Methylthio-D-ribose (R01401, EC 3.2.2.9). Catalysed by adenosylhomocysteine nucleosidase: QU661_01195.
  5'-Methylthioadenosine => S-Methyl-5-thio-D-ribose 1-phosphate. 5'-Methylthioadenosine + Orthophosphate <=> Adenine + S-Methyl-5-thio-D-ribose 1-phosphate (R01402, EC 2.4.2.28). Catalysed by purine-nucleoside/S-methyl-5'-thioadenosine phosphorylase / adenosine deaminase: pgeF (QU661_06930).
  L-Homoserine <=> O-Succinyl-L-homoserine. Succinyl-CoA + L-Homoserine <=> CoA + O-Succinyl-L-homoserine (R01777, EC 2.3.1.46). Catalysed by homoserine O-succinyltransferase/O-acetyltransferase: metA (QU661_02530).
  S-Adenosyl-L-methionine => S-Adenosyl-L-homocysteine. S-Adenosyl-L-methionine + DNA cytosine <=> S-Adenosyl-L-homocysteine + 5-Methylcytosine in DNA (R04858, EC 2.1.1.37). Catalysed by DNA (cytosine-5)-methyltransferase 1: dcm (QU661_00305).
  L-Homoserine => O-Acetyl-L-homoserine. Acetyl-CoA + L-Homoserine <=> CoA + O-Acetyl-L-homoserine (R01776, EC 2.3.1.31). Catalysed by homoserine O-succinyltransferase/O-acetyltransferase: metA.
  3-Sulfino-L-alanine => 3-Sulfinylpyruvate. 3-Sulfino-L-alanine + 2-Oxoglutarate <=> 3-Sulfinylpyruvate + L-Glutamate (R02619, EC 2.6.1.1). Catalysed by aspartate aminotransferase: QU661_01185.
  L-Cysteine <=> Mercaptopyruvate. L-Cysteine + 2-Oxoglutarate <=> Mercaptopyruvate + Glutamate (R00896, EC 2.6.1.1). Catalysed by aspartate aminotransferase: QU661_01185.
  L-Cysteate <=> 3-Sulfopyruvate. L-Cysteate + 2-Oxoglutarate <=> 3-Sulfopyruvate + L-Glutamate (R02433, EC 2.6.1.1). Catalysed by aspartate aminotransferase: QU661_01185.
  O-Phospho-L-serine <=> 3-Phosphonooxypyruvate. O-Phospho-L-serine + 2-Oxoglutarate <=> 3-Phosphonooxypyruvate + L-Glutamate (R04173, EC 2.6.1.52). Catalysed by phosphoserine aminotransferase: serC (QU661_05610).
  O-Phospho-L-serine => L-Cysteine. O-Phospho-L-serine + Hydrogen sulfide <=> L-Cysteine + Orthophosphate (R07274, EC 2.5.1.47). Catalysed by cysteine synthase: cysK.

Modules complete in this genome:
  Cysteine biosynthesis, serine => cysteine (M00021)
